# Nucleotide metabolism > deoxynucleotides > biosynthesis > ribonucleoside-diphosphate reductase heterodimer > small subunit

Organism: Schrenkiella parvula
Source: MapMan bin assignment (PLAZA 5.0)

Genes assigned to this bin (2):
- Sp2g16190
- Sp3g21230

Identifier: 6.3.1.1.2
Parent bin: Nucleotide metabolism > deoxynucleotides > biosynthesis > ribonucleoside-diphosphate reductase heterodimer
